Rpl28
Organism: Mus musculus (translated from human by orthology)
Identifier: P41105
Protein name: Large ribosomal subunit protein eL28

Regulation collected from pathway and interaction resources:
1. Signalling regulators without a cited paper, each activates Rpl28: Eif5b, Eif6 [Wang]
2. Binding partners, no direction known: Ccndbp1 [HuRI, IntAct; PMID 21516116, 25416956, 32296183]; Rpl11 [HINT, Wang; PMID 33961781, 35271311]; Rpl18 [HINT, Wang; PMID 23636399, 25901680, 25957688, 27665925, 29143818, 31080011, 31160784, 32268098, 32601485, 32669547, 32680882, 32687489, 33009412, 33479117, 33961781, 35674491, 36259929, 36302773, 36909531, 37020024, 37410842, 37491604, 37992713, 38227611, 38383785, 38383789]; Rpl4 [HINT, IntAct, Wang; PMID 23636399, 25901680, 25957688, 27665925, 29143818, 31080011, 31160784, 32268098, 32601485, 32669547, 32680882, 32687489, 33009412, 33479117, 33961781, 35674491, 36259929, 36302773, 36909531, 37020024, 37410842, 37491604, 37992713, 38227611, 38383785, 38383789, 30021884]; Rpl5 [HINT, Wang; PMID 33961781, 35271311]; Rpl6 [HINT, Wang; PMID 23636399, 25901680, 25957688, 27665925, 29143818, 31080011, 31160784, 32268098, 32601485, 32669547, 32680882, 32687489, 33009412, 33479117, 35674491, 36259929, 36302773, 36909531, 37020024, 37410842, 37491604, 37992713, 38227611, 38383785, 38383789]; Smad4 [HPRD, SPIKE; PMID 15231748, 16189514]; Stau1 [HPRD, InnateDB; PMID 15121898, 16049941]; Tmem230 [HPRD, SPIKE; PMID 16169070]; Ubb [InnateDB, Wang; PMID 24816145]